L-phenylalanine biosynthesis in Kaistia soli DSM 19436

Class: Amino-acid biosynthesis. Proteins placed by automatic annotation (unreviewed entries).

Sub-pathway: phenylpyruvate from prephenate
Step 1 of 1: prephenate dehydratase (EC 4.2.1.51). Genes: SAMN02745157_0052 (A0A1M5NZF1)
  prephenate + H(+) = 3-phenylpyruvate + CO2 + H2O [RHEA:21648]
